Organism: Candidatus Synechococcus spongiarum. Proteins placed by automatic annotation (unreviewed entries).

Sub-pathway: D-glyceraldehyde 3-phosphate and glycerone phosphate from D-glucose
Step 2 of 4: glucose-6-phosphate isomerase (EC 5.3.1.9). Genes: pgi (FLM9_1050, A0A171DGX1)
  alpha-D-glucose 6-phosphate = beta-D-fructose 6-phosphate [RHEA:11816]
Step 4 of 4: fructose-bisphosphate aldolase (EC 4.1.2.13). Genes: FLM9_399 (A0A165AF11)
  beta-D-fructose 1,6-bisphosphate = D-glyceraldehyde 3-phosphate + dihydroxyacetone phosphate [RHEA:14729]

Sub-pathway: D-glyceraldehyde 3-phosphate from glycerone phosphate
Step 1 of 1: triose-phosphate isomerase (EC 5.3.1.1). Genes: tpiA (FLM9_696, A0A164YWQ6)
  D-glyceraldehyde 3-phosphate = dihydroxyacetone phosphate [RHEA:18585]

Sub-pathway: pyruvate from D-glyceraldehyde 3-phosphate
Step 3 of 5: phosphoglycerate mutase (2,3-diphosphoglycerate-dependent) (EC 5.4.2.11); phosphoglycerate mutase (2,3-diphosphoglycerate-independent) (EC 5.4.2.12). Genes: FLM9_1241 (A0A171DHB1)
  (2R)-2-phosphoglycerate = (2R)-3-phosphoglycerate [RHEA:15901]
Step 4 of 5: phosphopyruvate hydratase (EC 4.2.1.11). Genes: eno (FLM9_872, A0A171DGJ8)
  (2R)-2-phosphoglycerate = phosphoenolpyruvate + H2O [RHEA:10164]
Step 5 of 5: pyruvate kinase (EC 2.7.1.40). Genes: FLM9_518 (A0A165AF79)
  pyruvate + ATP = phosphoenolpyruvate + ADP + H(+) [RHEA:18157]

Pathway: glycolysis (carbohydrate degradation) in Candidatus Synechococcus spongiarum.
